XMP biosynthesis via de novo pathway in Actinomyces bowdenii

Class: Purine metabolism. Proteins placed by automatic annotation (unreviewed entries).

Sub-pathway: XMP from IMP
Step 1 of 1: IMP dehydrogenase (EC 1.1.1.205). Genes: guaB (EII10_00755, A0A3P1VDT3)
  IMP + NAD(+) + H2O = XMP + NADH + H(+) [RHEA:11708]
